One subsystem of EMBL GEMs Lactobacillus curieae CCTCC M 2011381, a genome-scale metabolic model of Lactobacillus curieae CCTCC M 2011381: 3 reactions and 3 genes.
The model file names no subsystems; reactions are grouped by the subsystem or pathway that their identifiers have in BiGG, VMH, KEGG or MetaCyc, so a group may be only a fragment of its pathway.

reaction | equation | compartment | EC | gene rule | PMID
Beta-glucosidase | H2O + Cellobiose => 2 D-Glucose | cytosol | 3.2.1.74 | WP_035166337.1 | -
Alpha glucosidase | H2O + Maltose => 2 D-Glucose | cytosol | 3.2.1.20 | WP_035166309.1 | -
Maltose phosphorylase | Maltose + Phosphate => D-Glucose + Beta D Glucose 1 phosphate | cytosol | 2.4.1.8 | WP_035166640.1 | -

Genes: WP_035166337.1, WP_035166309.1, WP_035166640.1

Subsystem: Starch and sucrose metabolism